A KEGG organism pathway
Organism: Halorussus vallis (Prokaryotes > Archaea > Methanobacteriota > Halorussus)
The steps and any description are KEGG's general ones. This genome's genes are matched to them by orthology.

Reaction sequence 1
1. D-Fructose 6-phosphate => D-Glucosamine 6-phosphate. L-Glutamine + D-Fructose 6-phosphate <=> L-Glutamate + D-Glucosamine 6-phosphate (R00768, EC 2.6.1.16). Catalysed by glutamine---fructose-6-phosphate transaminase (isomerizing): glmS (NGM07_04385), glmS (NGM07_08620), glmS (NGM07_23225).
2. D-Glucosamine 6-phosphate <=> alpha-D-Glucosamine 1-phosphate. alpha-D-Glucosamine 1-phosphate <=> D-Glucosamine 6-phosphate (R02060, EC 5.4.2.10). Catalysed by phosphoglucosamine mutase: glmM (NGM07_04255), glmM (NGM07_23255).
3. alpha-D-Glucosamine 1-phosphate => N-Acetyl-alpha-D-glucosamine 1-phosphate. Acetyl-CoA + alpha-D-Glucosamine 1-phosphate <=> CoA + N-Acetyl-alpha-D-glucosamine 1-phosphate (R05332, EC 2.3.1.157). Catalysed by UDP-N-acetylglucosamine diphosphorylase / glucose-1-phosphate thymidylyltransferase / UDP-N-acetylgalactosamine diphosphorylase / glucosamine-1-phosphate N-acetyltransferase / galactosamine-1-phosphate N-acetyltransferase: NGM07_04380, NGM07_23245.
4. N-Acetyl-alpha-D-glucosamine 1-phosphate => UDP-N-acetyl-alpha-D-glucosamine. UTP + N-Acetyl-alpha-D-glucosamine 1-phosphate <=> Diphosphate + UDP-N-acetyl-alpha-D-glucosamine (R00416, EC 2.7.7.23). Catalysed by UDP-N-acetylglucosamine diphosphorylase / glucose-1-phosphate thymidylyltransferase / UDP-N-acetylgalactosamine diphosphorylase / glucosamine-1-phosphate N-acetyltransferase / galactosamine-1-phosphate N-acetyltransferase: NGM07_04380, NGM07_23245.

Reaction sequence 2 (genes listed for only part of it)
1. D-Fructose 6-phosphate => D-Glucosamine 6-phosphate. Reaction R00768 (glmS), as in step 1 of reaction sequence 1.
2. D-Glucosamine 6-phosphate <=> D-Galactosamine 6-phosphate. Reaction R12220. No gene is listed for this step.
3. D-Galactosamine 6-phosphate <=> alpha-D-Galactosamine 1-phosphate. Reaction R12221. No gene is listed for this step.
4. alpha-D-Galactosamine 1-phosphate => N-Acetyl-alpha-D-galactosamine 1-phosphate. Acetyl-CoA + alpha-D-Galactosamine 1-phosphate <=> CoA + N-Acetyl-alpha-D-galactosamine 1-phosphate (R12242, EC 2.3.1.276). Catalysed by UDP-N-acetylglucosamine diphosphorylase / glucose-1-phosphate thymidylyltransferase / UDP-N-acetylgalactosamine diphosphorylase / glucosamine-1-phosphate N-acetyltransferase / galactosamine-1-phosphate N-acetyltransferase: NGM07_04380, NGM07_23245.
5. N-Acetyl-alpha-D-galactosamine 1-phosphate <=> UDP-N-acetyl-D-galactosamine. UTP + N-Acetyl-alpha-D-galactosamine 1-phosphate <=> Diphosphate + UDP-N-acetyl-D-galactosamine (R10183, EC 2.7.7.83). Catalysed by UDP-N-acetylglucosamine diphosphorylase / glucose-1-phosphate thymidylyltransferase / UDP-N-acetylgalactosamine diphosphorylase / glucosamine-1-phosphate N-acetyltransferase / galactosamine-1-phosphate N-acetyltransferase: NGM07_04380, NGM07_23245.

Reaction sequence 3 (genes listed for only part of it)
1. alpha-D-Glucose => alpha-D-Glucose 6-phosphate. ATP + alpha-D-Glucose <=> ADP + alpha-D-Glucose 6-phosphate (R01786, EC 2.7.1.2). Catalysed by glucokinase: NGM07_15225.
2. alpha-D-Glucose 6-phosphate <=> D-Glucose 1-phosphate. D-Glucose 1-phosphate <=> alpha-D-Glucose 6-phosphate (R00959, EC 5.4.2.2). Catalysed by phosphomannomutase / phosphoglucomutase: glmM (NGM07_13135).
3. D-Glucose 1-phosphate <=> UDP-glucose. Reaction R00289. No gene is listed for this step.

Reaction sequence 4 (genes listed for only part of it)
1. D-Mannose => D-Mannose 6-phosphate. Reaction R01326. No gene is listed for this step.
2. D-Mannose 6-phosphate <=> D-Mannose 1-phosphate (R01818, EC 5.4.2.8). Catalysed by phosphomannomutase / phosphoglucomutase: glmM.
3. D-Mannose 1-phosphate <=> GDP-mannose. GTP + D-Mannose 1-phosphate <=> Diphosphate + GDP-mannose (R00885, EC 2.7.7.13). Catalysed by mannose-1-phosphate guanylyltransferase: NGM07_12740.

Further reactions
* 1,6-Anhydro-N-acetyl-beta-muramate => N-Acetylmuramic acid 6-phosphate. ATP + 1,6-Anhydro-N-acetyl-beta-muramate + H2O <=> ADP + N-Acetylmuramic acid 6-phosphate (R12755, EC 2.7.1.170). Catalysed by anhydro-N-acetylmuramic acid kinase: NGM07_23510.
* UDP-glucose <=> UDP-alpha-D-galactose (R00291, EC 5.1.3.2). Catalysed by UDP-glucose 4-epimerase: NGM07_02930, NGM07_04335, NGM07_19075.
* UDP-N-acetyl-alpha-D-glucosamine <=> UDP-N-acetyl-D-mannosamine (R00420, EC 5.1.3.14). Catalysed by UDP-N-acetylglucosamine 2-epimerase (non-hydrolysing): wecB (NGM07_04290).
* Chitin => N-Acetyl-D-glucosamine. Chitin + H2O <=> N-Acetyl-D-glucosamine + Chitin (R01206, EC 3.2.1.14). Catalysed by chitinase: NGM07_23465, NGM07_23470.
* Chitin => Chitobiose. Chitin + H2O <=> Chitobiose + Chitin (R02334, EC 3.2.1.14). Catalysed by chitinase: NGM07_23465, NGM07_23470.
* Chitobiose => N-Acetyl-D-glucosamine. Chitobiose + H2O <=> 2 N-Acetyl-D-glucosamine (R00022, EC 3.2.1.52). Catalysed by beta-N-acetylhexosaminidase: nagZ (NGM07_23480).
* alpha-D-Glucose 6-phosphate <=> beta-D-Fructose 6-phosphate (R02740, EC 5.3.1.9). Catalysed by glucose-6-phosphate isomerase: NGM07_08425.
* alpha-D-Glucose 6-phosphate <=> D-Fructose 6-phosphate (R13199, EC 5.3.1.9). Catalysed by glucose-6-phosphate isomerase: NGM07_08425.
* D-Glucose 1-phosphate => dTDP-glucose. dTTP + D-Glucose 1-phosphate <=> Diphosphate + dTDP-glucose (R02328, EC 2.7.7.24). Catalysed by glucose-1-phosphate thymidylyltransferase: NGM07_08615, NGM07_08640, NGM07_17675; UDP-N-acetylglucosamine diphosphorylase / glucose-1-phosphate thymidylyltransferase / UDP-N-acetylgalactosamine diphosphorylase / glucosamine-1-phosphate N-acetyltransferase / galactosamine-1-phosphate N-acetyltransferase: NGM07_04380, NGM07_23245.
* 1,4-beta-D-Xylan => D-Xylose. D-Xylose + 1,4-beta-D-Xylan <=> 1,4-beta-D-Xylan + H2O (R01433, EC 3.2.1.37). Catalysed by xylan 1,4-beta-xylosidase: NGM07_14655.
* D-Fructose => D-Fructose 6-phosphate. ATP + D-Fructose <=> ADP + D-Fructose 6-phosphate (R00760, EC 2.7.1.4). Catalysed by fructokinase: NGM07_02190.

Compounds on the reference map, across all species
UDP-glucose; D-Glucose; UDP-N-acetyl-alpha-D-glucosamine; UDP-alpha-D-galactose; D-Fructose 6-phosphate; D-Fructose; GDP-mannose; D-Glucose 1-phosphate; N-Acetyl-D-glucosamine; D-Mannose; UDP-glucuronate; D-Xylose; UDP-D-xylose; D-Glucuronate; UDP-N-acetyl-D-galactosamine; D-Arabinose; L-Arabinose; alpha-D-Glucose; D-Mannose 6-phosphate; GDP-L-fucose; D-Glucosamine; D-Galacturonate; D-Glucosamine 6-phosphate; N-Acetyl-D-glucosamine 6-phosphate; GDP-glucose; alpha-D-Galactose 1-phosphate; Chitin; ADP-glucose; CDP-glucose; UDP-D-galacturonate; D-Mannose 1-phosphate; N-Acetyl-D-mannosamine; alpha-D-Glucose 6-phosphate; Pectin; Chitosan; dTDP-glucose; UDP-L-arabinose; GDP-D-mannuronate; alpha-D-Galactose; L-Fucose; UDP-N-acetylmuramate; N-Acetyl-D-galactosamine; UDP-N-acetyl-D-mannosamine; UDP-apiose; Chitobiose; D-Galactosamine; GDP-L-galactose; 1,4-beta-D-Xylan; Arabinan; N-Acetylmuramate; L-Fucose 1-phosphate; UDP-alpha-D-galactofuranose; alpha-D-Xylose 1-phosphate; beta-L-Arabinose 1-phosphate; 1-Phospho-alpha-D-galacturonate; N-Acetyl-D-mannosamine 6-phosphate; N-Acetyl-alpha-D-glucosamine 1-phosphate; UDP-N-acetyl-3-(1-carboxyvinyl)-D-glucosamine; D-Glucuronate 1-phosphate; D-Glucosaminide; alpha-D-Glucosamine 1-phosphate; N-Acetyl-D-galactosamine 6-phosphate; D-Galactosamine 6-phosphate; UDP-6-sulfoquinovose; GDP-L-gulose; alpha-D-Arabinopyranose 1-phosphate; N-Acetylmuramic acid 6-phosphate; GDP-D-arabinopyranose; N-Acetyl-alpha-D-galactosamine 1-phosphate; UDP-L-arabinofuranose; 1,6-Anhydro-N-acetyl-beta-muramate; N-Acetylmuramic acid alpha-1-phosphate; alpha-D-Galactosamine 1-phosphate

Name of this pathway: Amino sugar and nucleotide sugar metabolism - Halorussus vallis
KEGG pathway haxy00520
Class: Metabolism > Glycan biosynthesis and metabolism

Modules complete in this genome
* UDP-GlcNAc biosynthesis, prokaryotes, Fru-6P => UDP-GlcNAc (M00909)

Related pathways
* Glycolysis / Gluconeogenesis; Pentose and glucuronate interconversions; Fructose and mannose metabolism; Galactose metabolism; Ascorbate and aldarate metabolism; Starch and sucrose metabolism; Streptomycin biosynthesis; Polyketide sugar unit biosynthesis; Biosynthesis of various nucleotide sugars
